Organism: Proteus mirabilis HI4320, genome GCF_000069965.1 (Gammaproteobacteria); 6 of 6 orthologous groups of one pathway present.

- RnfA, Na+-translocating ferredoxin:NAD+ oxidoreductase RNF, RnfA subunit (COG4657; EC 7.2.1.2): PMI_RS06290 (WP_004243017.1, 193 aa)
  2 reduced [2Fe-2S]-[ferredoxin] + Na(+)(in) + NAD(+) + H(+) = 2 oxidized [2Fe-2S]-[ferredoxin] + Na(+)(out) + NADH
- RnfB, Na+-translocating ferredoxin:NAD+ oxidoreductase RNF, RnfB subunit (COG2878; EC 7.2.1.2): PMI_RS06295 (WP_004243020.1, 208 aa)
  2 reduced [2Fe-2S]-[ferredoxin] + Na(+)(in) + NAD(+) + H(+) = 2 oxidized [2Fe-2S]-[ferredoxin] + Na(+)(out) + NADH
- RnfC, Na+-translocating ferredoxin:NAD+ oxidoreductase  RNF, RnfC subunit (COG4656; EC 7.2.1.2): PMI_RS06300 (WP_012367954.1, 839 aa)
  2 reduced [2Fe-2S]-[ferredoxin] + Na(+)(in) + NAD(+) + H(+) = 2 oxidized [2Fe-2S]-[ferredoxin] + Na(+)(out) + NADH
- RnfD, Na+-translocating ferredoxin:NAD+ oxidoreductase  RNF, RnfD subunit (COG4658; EC 7.2.1.2): PMI_RS06305 (WP_004243022.1, 358 aa)
  2 reduced [2Fe-2S]-[ferredoxin] + Na(+)(in) + NAD(+) + H(+) = 2 oxidized [2Fe-2S]-[ferredoxin] + Na(+)(out) + NADH
- RnfE, Na+-translocating ferredoxin:NAD+ oxidoreductase  RNF, RnfE subunit (COG4660; EC 7.2.1.2): PMI_RS06315 (WP_004243024.1, 234 aa)
  2 reduced [2Fe-2S]-[ferredoxin] + Na(+)(in) + NAD(+) + H(+) = 2 oxidized [2Fe-2S]-[ferredoxin] + Na(+)(out) + NADH
- RnfG, Na+-translocating ferredoxin:NAD+ oxidoreductase RNF, RnfG subunit (COG4659; EC 7.2.1.2): PMI_RS06310 (WP_004248104.1, 208 aa)
  2 reduced [2Fe-2S]-[ferredoxin] + Na(+)(in) + NAD(+) + H(+) = 2 oxidized [2Fe-2S]-[ferredoxin] + Na(+)(out) + NADH

Pathway or system: Na+-translocating Fd:NADH oxidoreductase.
